Organism: Allium sativum
Source: MapMan bin assignment (PLAZA 5.0)

Genes assigned to this bin (2):
- Asa8G00968
- Asa6G06670

MapMan bin: Cytoskeleton organisation > microtubular network > Kinesin microtubule-based motor protein activities > motor protein (Kinesin-13)
Identifier: 20.1.3.11
Parent bin: Cytoskeleton organisation > microtubular network > Kinesin microtubule-based motor protein activities
